Glycine biosynthesis in Desulfofundulus thermosubterraneus DSM 16057

Class: Amino-acid biosynthesis. Proteins placed by automatic annotation (unreviewed entries).

Sub-pathway: glycine from L-serine
Step 1 of 1: glycine hydroxymethyltransferase (EC 2.1.2.1). Genes: glyA (SAMN02745219_02054, A0A1M6HMU9)
  (6R)-5,10-methylene-5,6,7,8-tetrahydrofolate + glycine + H2O = (6S)-5,6,7,8-tetrahydrofolate + L-serine [RHEA:15481]
